Organism: Actinomycetospora cinnamomea. Proteins placed by automatic annotation (unreviewed entries).

Sub-pathway: heme O from protoheme
Step 1 of 1: heme o synthase (EC 2.5.1.141). Genes: ctaB (C8D89_10384, A0A2U1FHU7)
  heme b + (2E,6E)-farnesyl diphosphate + H2O = Fe(II)-heme o + diphosphate [RHEA:28070]

Pathway: heme O biosynthesis (porphyrin-containing compound metabolism) in Actinomycetospora cinnamomea.
